Nitrate reduction (assimilation) in Martinezella miluonensis

Class: Nitrogen metabolism. Proteins placed by automatic annotation (unreviewed entries).

Other members. Genes: GA0061102_105616 (A0A1C3X3W5)
